DNA damage response > nucleotide excision repair (NER) > global genome nucleotide excision repair (GG-NER)
Lotus japonicus, MapMan bin assignment (PLAZA 5.0)

Identifier: 14.6.1
Parent bin: DNA damage response > nucleotide excision repair (NER)
Child terms with annotated genes: DNA damage response > nucleotide excision repair (NER) > global genome nucleotide excision repair (GG-NER) > multifunctional centrin (CEN1/2) (1); DNA damage response > nucleotide excision repair (NER) > global genome nucleotide excision repair (GG-NER) > DNA repair protein (XPC) (1); DNA damage response > nucleotide excision repair (NER) > global genome nucleotide excision repair (GG-NER) > UV-damaged DNA-binding protein (UV-DDB) heterodimer (3)

DNA damage response > nucleotide excision repair (NER) > global genome nucleotide excision repair (GG-NER) > multifunctional centrin (CEN1/2) (1):
Lj2g0006728

DNA damage response > nucleotide excision repair (NER) > global genome nucleotide excision repair (GG-NER) > DNA repair protein (XPC) (1):
LjContig00141g0022245

DNA damage response > nucleotide excision repair (NER) > global genome nucleotide excision repair (GG-NER) > UV-damaged DNA-binding protein (UV-DDB) heterodimer (3):
- Lj4g0015667
- Lj6g0025210
- LjContig00155g0013001
